D-alanine biosynthesis in Teredinibacter turnerae T7901

Class: Amino-acid biosynthesis. Proteins placed by automatic annotation (unreviewed entries).

Sub-pathway: D-alanine from L-alanine
Step 1 of 1: alanine racemase (EC 5.1.1.1). Genes: alr (TERTU_0865, C5BPP6)
  L-alanine = D-alanine [RHEA:20249]
